7,8-dihydroneopterin triphosphate biosynthesis in Mumia flava

Class: Cofactor biosynthesis. Proteins placed by automatic annotation (unreviewed entries).

Sub-pathway: 7,8-dihydroneopterin triphosphate from GTP
Step 1 of 1: GTP cyclohydrolase I (EC 3.5.4.16). Genes: folE (CLV56_2343, A0A0B2BVQ6)
  GTP + H2O = 7,8-dihydroneopterin 3'-triphosphate + formate + H(+) [RHEA:17473]
